L-lysine biosynthesis via DAP pathway in Legionella quinlivanii

Class: Amino-acid biosynthesis. Proteins placed by automatic annotation (unreviewed entries).

Sub-pathway: (S)-tetrahydrodipicolinate from L-aspartate
Step 2 of 4: aspartate-semialdehyde dehydrogenase (EC 1.2.1.11). Genes: asd (Lqui_2865, A0A0W0XM17)
  L-aspartate 4-semialdehyde + phosphate + NADP(+) = 4-phospho-L-aspartate + NADPH + H(+) [RHEA:24284]
Step 3 of 4: 4-hydroxy-tetrahydrodipicolinate synthase (EC 4.3.3.7). Genes: dapA (Lqui_1492, A0A0W0XZF1)
  L-aspartate 4-semialdehyde + pyruvate = (2S,4S)-4-hydroxy-2,3,4,5-tetrahydrodipicolinate + H2O + H(+) [RHEA:34171]
Step 4 of 4: 4-hydroxy-tetrahydrodipicolinate reductase (EC 1.17.1.8). Genes: dapB (Lqui_2984, A0A0W0XKZ3)
  (S)-2,3,4,5-tetrahydrodipicolinate + NAD(+) + H2O = (2S,4S)-4-hydroxy-2,3,4,5-tetrahydrodipicolinate + NADH + H(+) [RHEA:35323]
  (S)-2,3,4,5-tetrahydrodipicolinate + NADP(+) + H2O = (2S,4S)-4-hydroxy-2,3,4,5-tetrahydrodipicolinate + NADPH + H(+) [RHEA:35331]

Sub-pathway: LL-2,6-diaminopimelate from (S)-tetrahydrodipicolinate (succinylase route)
Step 1 of 3: 2,3,4,5-tetrahydropyridine-2,6-dicarboxylate N-succinyltransferase (EC 2.3.1.117). Genes: dapD (Lqui_0501, A0A0W0Y415)
  (S)-2,3,4,5-tetrahydrodipicolinate + succinyl-CoA + H2O = (S)-2-succinylamino-6-oxoheptanedioate + CoA [RHEA:17325]
Step 3 of 3: succinyl-diaminopimelate desuccinylase (EC 3.5.1.18). Genes: dapE (Lqui_0502, A0A0W0Y4D8)
  N-succinyl-(2S,6S)-2,6-diaminopimelate + H2O = (2S,6S)-2,6-diaminopimelate + succinate [RHEA:22608]

Sub-pathway: DL-2,6-diaminopimelate from LL-2,6-diaminopimelate
Step 1 of 1: diaminopimelate epimerase (EC 5.1.1.7). Genes: dapF (Lqui_1866, A0A0W0XY00)
  (2S,6S)-2,6-diaminopimelate = meso-2,6-diaminopimelate [RHEA:15393]

Not placed at a step:
Other members. Genes: lysAC (Lqui_0047, A0A0W0Y8Y3)
